Organism: Alloscardovia omnicolens F0580. Proteins placed by automatic annotation (unreviewed entries).

Sub-pathway: glycine from L-serine
Step 1 of 1: glycine hydroxymethyltransferase (EC 2.1.2.1). Genes: glyA (HMPREF9244_00661, U1SKL3)
  (6R)-5,10-methylene-5,6,7,8-tetrahydrofolate + glycine + H2O = (6S)-5,6,7,8-tetrahydrofolate + L-serine [RHEA:15481]

Pathway: glycine biosynthesis (amino-acid biosynthesis) in Alloscardovia omnicolens F0580.
